Ribosome biogenesis in eukaryotes - Hydrogenovibrio crunogenus
KEGG pathway tcx03008
Organism: Hydrogenovibrio crunogenus (Prokaryotes > Bacteria > other Gammaproteobacteria > Hydrogenovibrio)
Projected from a reference pathway through KEGG orthologs, so not all of it need apply to this organism.
Only part of this genome's gene assignments is listed here.
Class: Genetic Information Processing > Translation

[Genes]
- Tcr_0734: RNAse III [K03685; EC 3.1.26.3]
- Tcr_0633: oligoribonuclease [K13288; EC 3.1.-.-]
